L-cysteine biosynthesis in Drosophila simulans

Class: Amino-acid biosynthesis. Proteins placed by automatic annotation (unreviewed entries).

Sub-pathway: L-cysteine from L-homocysteine and L-serine
Step 1 of 2: cystathionine beta-synthase (EC 4.2.1.22). Genes: Dsim\GD17507 (Dsim_GD17507, B4R3C5)
  L-homocysteine + L-serine = L,L-cystathionine + H2O [RHEA:10112]

Not placed at a step:
Other members. Genes: Dsim\GD11400 (Dsim_GD11400, B4QD03)
